L-threonine degradation via oxydo-reductase pathway in Epilithonimonas xixisoli

Class: Amino-acid degradation. Proteins placed by automatic annotation (unreviewed entries).

Sub-pathway: glycine from L-threonine
Step 2 of 2: glycine C-acetyltransferase (EC 2.3.1.29). Genes: kbl (B0I22_1414, A0A4R8IB18)
  glycine + acetyl-CoA = (2S)-2-amino-3-oxobutanoate + CoA [RHEA:20736]
